MapMan bin: Phytohormone action > signalling peptides > NCRP (non-cysteine-rich-peptide) category > TDL-peptide activity
Species: Carpinus fangiana
Database: MapMan bin assignment (PLAZA 5.0)
Identifier: 11.10.1.7
Parent bin: Phytohormone action > signalling peptides > NCRP (non-cysteine-rich-peptide) category
Child terms with annotated genes: Phytohormone action > signalling peptides > NCRP (non-cysteine-rich-peptide) category > TDL-peptide activity > TDL-precursor polypeptide (2); Phytohormone action > signalling peptides > NCRP (non-cysteine-rich-peptide) category > TDL-peptide activity > TDL-peptide receptor (EMS1/MSP1) (1)

Phytohormone action > signalling peptides > NCRP (non-cysteine-rich-peptide) category > TDL-peptide activity > TDL-precursor polypeptide (2):
- Cfa000055
- Cfa018750

Phytohormone action > signalling peptides > NCRP (non-cysteine-rich-peptide) category > TDL-peptide activity > TDL-peptide receptor (EMS1/MSP1) (1):
Cfa008299
